A KEGG organism pathway
Organism: Limosilactobacillus oris (Prokaryotes > Bacteria > Bacilli > Limosilactobacillus)
Derived from the reference map by orthology, which does not show that the pathway is active here.

Reactions
  Carbamoyl phosphate => Carbamate. ATP + Carbamate <=> ADP + Carbamoyl phosphate (R01395, EC 2.7.2.2). Catalysed by carbamate kinase: AYI71_07750.
  Ammonia => L-Glutamine. ATP + L-Glutamate + Ammonia <=> ADP + Orthophosphate + L-Glutamine (R00253, EC 6.3.1.2). Catalysed by glutamine synthetase: AYI71_12535.
  CO2 => HCO3-. HCO3- + H+ <=> CO2 + H2O (R10092, EC 4.2.1.1). Catalysed by carbonic anhydrase: AYI71_13125.

This pathway is Nitrogen metabolism - Limosilactobacillus oris.
KEGG pathway lor00910
Class: Metabolism > Energy metabolism

The biological process of the nitrogen cycle is a complex interplay among different microorganisms catalyzing different reactions, where nitrogen is found in various oxidation states ranging from +5 in nitrate to -3 in ammonia. The core nitrogen cycle involves four reduction pathways and two oxidation pathways. Nitrogen fixation is the process of reducing atmospheric molecular nitrogen to ammonia, a biologically useful reduced form incorporated into amino acids and other vital compounds. The ability of fixing atmospheric nitrogen by the nitrogenase enzyme complex is present in restricted prokaryotes (diazotrophs). The other reduction pathways are assimilatory nitrate reduction and dissimilatory nitrate reduction both for conversion to ammonia, and denitrification. Denitrification is a respiration in which nitrate or nitrite is reduced as a terminal electron acceptor under low oxygen or anoxic conditions, producing gaseous nitrogen compounds (N2, NO and N2O) to the atmosphere. The two oxidation pathways are nitrification and anaerobic ammonium oxidation (anammox). Nitrification is the oxidation of ammonia (NH3) with oxygen into nitrite followed by the oxidation of nitrite into nitrate. The first step is performed by ammonia-oxidizing microorganisms (e.g., Nitrosomonas and Nitrosococcus) and the second step by nitrite-oxidizing microorganisms (e.g., Nitrobacter). Anammox is a biochemical process of oxidizing ammonium (NH4+) into dinitrogen gas (N2) using nitrite as an electron acceptor. It occurs in the anammoxosome, a membrane bound compartment inside the cytoplasm, of anammox bacteria (e.g., Planctomycetes).
